Organism: Oryza alta
Source: MapMan bin assignment (PLAZA 5.0)

Genes assigned to this bin (4):
GWHGAZTO084966, GWHGAZTO036021, GWHGAZTO004538, GWHGAZTO056898

MapMan bin: Lipid metabolism > glycerolipid biosynthesis > phosphatidylcholine > phospho-base N-methyltransferase
Identifier: 5.2.5.1
Parent bin: Lipid metabolism > glycerolipid biosynthesis > phosphatidylcholine
